Organism: Homo sapiens
Category: Metabolic

## Summary
Undeca-4,7-dienoylcarnitine is an acylcarnitine. The general role of acylcarnitines is to transport acyl-groups, organic acids and fatty acids, from the cytoplasm into the mitochondria so that they can be broken down to produce energy. As part of this process, undeca-4,7-dienoic acid is first transported into the cell via the long-chain fatty acid transport protein 1 (FATP1). Once inside the cell it undergoes a reaction to form an acyl-CoA derivative called undeca-4,7-dienoyl-CoA. This reaction is facilitated by the long-chain fatty-acid CoA ligase 1 protein, which adds a CoA moiety to appropriate acyl groups. Many acyl-CoA groups will then further react with other zwitterionic compounds such as carnitine (to form acylcarnitines) and amino acids (to form acyl amides). The carnitine needed to form acylcarnitines inside the cell is transported into the cell by the organic cation/carnitine transporter 2. In forming an acylcarnitine derivative, undeca-4,7-dienoyl-CoA reacts with L-carnitine to form undeca-4,7-dienoylcarnitine. This reaction is catalyzed by carnitine O-palmitoyltransferase. This enzyme resides in the mitochondrial outer membrane. While this reaction takes place, the undeca-4,7-dienoylcarnitine is moved into the mitochondrial intermembrane space. Following the reaction, the newly synthesized acylcarnitine is transported into the mitochondrial matrix by a mitochondrial carnitine/acylcarnitine carrier protein found in the mitochondrial inner membrane. Once in the matrix, undeca-4,7-dienoylcarnitine can react with the carnitine O-palmitoyltransferase 2 enzyme found in the mitochondrial inner membrane to once again form undeca-4,7-dienoyl-CoA and L-carnitine. Undeca-4,7-dienoyl-CoA then enters into the mitochondrial beta-oxidation pathway to form aceytl-CoA. Acetyl-CoA can go on to enter the TCA cycle, or it can react with L-carnitine to form L-acetylcarnitine in a reaction catalyzed by Carnitine O-acetyltransferase. This reaction can occur in both directions, and L-acetylcarnitine and CoA can react to form acetyl-CoA and L-carnitine in certain circumstances. Finally, acetyl-CoA in the cytosol can be catalyzed by acetyl-CoA carboxylase 1 to form malonyl-CoA, which inhibits the action of carnitine O-palmitoyltransferase 1, thereby preventing undeca-4,7-dienoylcarnitine from forming and thereby preventing it from being transported into the mitochondria.

## Reactions among these elements
1. Malonyl-CoA => Acetyl-CoA + Carbon dioxide; catalysed by Malonyl-CoA decarboxylase, mitochondrial (MLYCD)
2. Acetyl-CoA + L-Carnitine <=> L-Acetylcarnitine + Coenzyme A; catalysed by Carnitine O-acetyltransferase (CRAT)
3. L-Acetylcarnitine + L-Carnitine => Acetyl-CoA + Coenzyme A; catalysed by Carnitine O-acetyltransferase (CRAT)
4. Acetyl-CoA => Malonyl-CoA; catalysed by Acetyl-CoA carboxylase 1 (ACACA)

## Proteins
Carnitine O-palmitoyltransferase 1, liver isoform (CPT1A, P50416); Long-chain fatty acid transport protein 1 (SLC27A1, Q6PCB7); Mitochondrial carnitine/acylcarnitine carrier protein (SLC25A20, O43772); Long-chain-fatty-acid--CoA ligase 1 (ACSL1, P33121); Acetyl-CoA carboxylase 1 (ACACA, Q13085); Malonyl-CoA decarboxylase, mitochondrial (MLYCD, O95822); Carnitine O-palmitoyltransferase 2, mitochondrial (CPT2, P23786); Carnitine O-acetyltransferase (CRAT, P43155); Transporter

## Genes in the diagram
SLC22A5

## Compounds and other labels in the diagram
Acetyl-CoA; Adenosine monophosphate; Adenosine triphosphate; Biotin; Carbon dioxide; Coenzyme A; Fatty Acids; L-Acetylcarnitine; L-Carnitine; Magnesium; Malonyl-CoA; Manganese; Pyrophosphate

## References
PMID 1607358, PMID 8584017, PMID 14702039, PMID 12189492, PMID 7892212

Pathway: Acylcarnitine Undeca-4,7-dienoylcarnitine (SMP0123988)